UDP-N-acetyl-alpha-D-glucosamine biosynthesis in Melaminivora alkalimesophila

Class: Nucleotide-sugar biosynthesis. Proteins placed by automatic annotation (unreviewed entries).

Sub-pathway: UDP-N-acetyl-alpha-D-glucosamine from N-acetyl-alpha-D-glucosamine 1-phosphate
Step 1 of 1: UDP-N-acetylglucosamine diphosphorylase (EC 2.7.7.23); glucosamine-1-phosphate N-acetyltransferase (EC 2.3.1.157). Genes: glmU (DFR36_10949, A0A317RAS3)
  N-acetyl-alpha-D-glucosamine 1-phosphate + UTP + H(+) = UDP-N-acetyl-alpha-D-glucosamine + diphosphate [RHEA:13509]
  alpha-D-glucosamine 1-phosphate + acetyl-CoA = N-acetyl-alpha-D-glucosamine 1-phosphate + CoA + H(+) [RHEA:13725]
